Nucleotide Metabolism in Dyadobacter koreensis DSM 19938
Subsystem of EMBL GEMs Dyadobacter koreensis DSM 19938, a genome-scale metabolic model of Dyadobacter koreensis DSM 19938. It holds 3 reactions and 3 genes.
The model file names no subsystems; reactions are grouped by the subsystem or pathway that their identifiers have in BiGG, VMH, KEGG or MetaCyc, so a group may be only a fragment of its pathway.

1. Adenylate kinase (Inorganic triphosphate), EC 2.7.4.3
   AMP + Inorganic triphosphate ⇌ ADP + Diphosphate  (cytosol)
   Genes: WP_090337202.1

2. CMP deaminase, EC 3.5.4.12
   CMP + H+ + H2O → Ammonium + UMP  (cytosol)
   Genes: WP_090335681.1

3. CTP synthase  NH3, EC 6.3.4.2
   ATP + Ammonium + UTP → ADP + CTP + 2 H+ + Phosphate  (cytosol)
   Genes: WP_090335765.1